Nucleotide-sugar metabolism in Eremococcus coleocola ACS-139-V-Col8

Class: Carbohydrate metabolism. Proteins placed by automatic annotation (unreviewed entries).

Member: UTP--glucose-1-phosphate uridylyltransferase (EC 2.7.7.9). Genes: galU (HMPREF9257_1608, E4KPW9)
  alpha-D-glucose 1-phosphate + UTP + H(+) = UDP-alpha-D-glucose + diphosphate [RHEA:19889]
